One subsystem of EMBL GEMs Jeotgalicoccus saudimassiliensis 13MG44 air, a genome-scale metabolic model of Jeotgalicoccus saudimassiliensis 13MG44 air: 64 reactions and 24 genes.
The model file names no subsystems; reactions are grouped by the subsystem or pathway that their identifiers have in BiGG, VMH, KEGG or MetaCyc, so a group may be only a fragment of its pathway.

- (R)-3-Hydroxytetradecanoyl-[acyl-carrier protein] => H2O + Trans-Tetradec-2-enoyl-[acyl-carrier protein] in the cytosol. 3-hydroxyacyl-[acyl-carrier-protein] dehydratase (n-C14:0) (EC 4.2.1.59), no gene assigned.
- H+ + Nicotinamide adenine dinucleotide - reduced + Trans-Tetradec-2-enoyl-[acyl-carrier protein] => Myristoyl-ACP (n-C14:0ACP) + Nicotinamide adenine dinucleotide in the cytosol. Enoyl-[acyl-carrier-protein] reductase (NADH) (n-C14:0) (EC 2.3.1.-), encoded by WP_035808429.1.
- Acetoacetyl-ACP + H+ + Nicotinamide adenine dinucleotide phosphate - reduced <=> (3R)-3-Hydroxyacyl-[acyl-carrier protein] + Nicotinamide adenine dinucleotide phosphate in the cytosol. 3-oxoacyl-[acyl-carrier-protein] reductase (n-C4:0) (EC 1.1.1.100), encoded by WP_035807290.1 or WP_035810027.1.
- (3R)-3-Hydroxyacyl-[acyl-carrier protein] => But-2-enoyl-[acyl-carrier protein] + H2O in the cytosol. 3-hydroxyacyl-[acyl-carrier-protein] dehydratase (n-C4:0) (EC 4.2.1.58), no gene assigned.
- But-2-enoyl-[acyl-carrier protein] + H+ + Nicotinamide adenine dinucleotide - reduced => Butyryl-ACP (n-C4:0ACP) + Nicotinamide adenine dinucleotide in the cytosol. Enoyl-[acyl-carrier-protein] reductase (NADH) (n-C4:0) (EC 2.3.1.-), encoded by WP_035808429.1.
- Butyryl-ACP (n-C4:0ACP) + H+ + Malonyl-[acyl-carrier protein] => 3-Oxohexanoyl-[acyl-carrier protein] + Acyl carrier protein + CO2 in the cytosol. 3-oxoacyl-[acyl-carrier-protein] synthase (n-C6:0) (EC 2.3.1.86), no gene assigned.
- 3-Oxohexanoyl-[acyl-carrier protein] + H+ + Nicotinamide adenine dinucleotide phosphate - reduced <=> (R)-3-Hydroxyhexanoyl-[acyl-carrier protein] + Nicotinamide adenine dinucleotide phosphate in the cytosol. 3-oxoacyl-[acyl-carrier-protein] reductase (n-C6:0) (EC 2.3.1.86), encoded by WP_035807290.1 or WP_035810027.1.
- (R)-3-Hydroxyhexanoyl-[acyl-carrier protein] => H2O + Trans-Hex-2-enoyl-[acyl-carrier protein] in the cytosol. 3-hydroxyacyl-[acyl-carrier-protein] dehydratase (n-C6:0) (EC 4.2.1.59), no gene assigned.
- H+ + Nicotinamide adenine dinucleotide - reduced + Trans-Hex-2-enoyl-[acyl-carrier protein] => Hexanoyl-ACP (n-C6:0ACP) + Nicotinamide adenine dinucleotide in the cytosol. Enoyl-[acyl-carrier-protein] reductase (NADH) (n-C6:0) (EC 2.3.1.-), encoded by WP_035808429.1.
- H+ + Hexanoyl-ACP (n-C6:0ACP) + Malonyl-[acyl-carrier protein] => 3-Oxooctanoyl-[acyl-carrier protein] + Acyl carrier protein + CO2 in the cytosol. 3-oxoacyl-[acyl-carrier-protein] synthase (n-C8:0) (EC 2.3.1.86), no gene assigned.
- 3-Oxooctanoyl-[acyl-carrier protein] + H+ + Nicotinamide adenine dinucleotide phosphate - reduced <=> (R)-3-Hydroxyoctanoyl-[acyl-carrier protein] + Nicotinamide adenine dinucleotide phosphate in the cytosol. 3-oxoacyl-[acyl-carrier-protein] reductase (n-C8:0) (EC 2.3.1.86), encoded by WP_035807290.1 or WP_035810027.1.
- (R)-3-Hydroxyoctanoyl-[acyl-carrier protein] => H2O + Trans-Oct-2-enoyl-[acyl-carrier protein] in the cytosol. 3-hydroxyacyl-[acyl-carrier-protein] dehydratase (n-C8:0) (EC 4.2.1.59), no gene assigned.
- H+ + Nicotinamide adenine dinucleotide - reduced + Trans-Oct-2-enoyl-[acyl-carrier protein] => Nicotinamide adenine dinucleotide + Octanoyl-ACP (n-C8:0ACP) in the cytosol. Enoyl-[acyl-carrier-protein] reductase (NADH) (n-C8:0) (EC 2.3.1.-), encoded by WP_035808429.1.
- H+ + Malonyl-[acyl-carrier protein] + Octanoyl-ACP (n-C8:0ACP) => 3-Oxodecanoyl-[acyl-carrier protein] + Acyl carrier protein + CO2 in the cytosol. 3-oxoacyl-[acyl-carrier-protein] synthase (n-C10:0) (EC 2.3.1.86), no gene assigned.
- 3-Oxodecanoyl-[acyl-carrier protein] + H+ + Nicotinamide adenine dinucleotide phosphate - reduced <=> (R)-3-Hydroxydecanoyl-[acyl-carrier protein] + Nicotinamide adenine dinucleotide phosphate in the cytosol. 3-oxoacyl-[acyl-carrier-protein] reductase (n-C10:0) (EC 2.3.1.86), encoded by WP_035807290.1 or WP_035810027.1.
- (R)-3-Hydroxydecanoyl-[acyl-carrier protein] => H2O + Trans-Dec-2-enoyl-[acyl-carrier protein] in the cytosol. 3-hydroxyacyl-[acyl-carrier-protein] dehydratase (n-C10:0) (EC 4.2.1.59), no gene assigned.
- H+ + Nicotinamide adenine dinucleotide - reduced + Trans-Dec-2-enoyl-[acyl-carrier protein] => Decanoyl-ACP (n-C10:0ACP) + Nicotinamide adenine dinucleotide in the cytosol. Enoyl-[acyl-carrier-protein] reductase (NADH) (n-C10:0) (EC 2.3.1.-), encoded by WP_035808429.1.
- Decanoyl-ACP (n-C10:0ACP) + H+ + Malonyl-[acyl-carrier protein] => 3-Oxododecanoyl-[acyl-carrier protein] + Acyl carrier protein + CO2 in the cytosol. 3-oxoacyl-[acyl-carrier-protein] synthase (n-C12:0) (EC 2.3.1.86), no gene assigned.
- 3-Oxododecanoyl-[acyl-carrier protein] + H+ + Nicotinamide adenine dinucleotide phosphate - reduced <=> (R)-3-Hydroxydodecanoyl-[acyl-carrier protein] + Nicotinamide adenine dinucleotide phosphate in the cytosol. 3-oxoacyl-[acyl-carrier-protein] reductase (n-C12:0) (EC 2.3.1.86), encoded by WP_035807290.1 or WP_035810027.1.
- (R)-3-Hydroxydodecanoyl-[acyl-carrier protein] => H2O + Trans-Dodec-2-enoyl-[acyl-carrier protein] in the cytosol. 3-hydroxyacyl-[acyl-carrier-protein] dehydratase (n-C12:0) (EC 4.2.1.59), no gene assigned.
- H+ + Nicotinamide adenine dinucleotide - reduced + Trans-Dodec-2-enoyl-[acyl-carrier protein] => Dodecanoyl-ACP (n-C12:0ACP) + Nicotinamide adenine dinucleotide in the cytosol. Enoyl-[acyl-carrier-protein] reductase (NADH) (n-C12:0) (EC 2.3.1.-), encoded by WP_035808429.1.
- Acyl carrier protein + ATP + Tetradecanoate (n-C14:0) => AMP + Myristoyl-ACP (n-C14:0ACP) + Diphosphate in the cytosol. Acyl-[acyl-carrier-protein] synthetase (n-C14:0) (EC 6.2.1.20), encoded by WP_035811129.1.
- Acyl carrier protein + ATP + Tetradecenoate (n-C14:1) => AMP + Diphosphate + Cis-tetradec-7-enoyl-[acyl-carrier protein] (n-C14:1) in the cytosol. Acyl-[acyl-carrier-protein] synthetase  (n-C14:1) (EC 6.2.1.20), encoded by WP_035811129.1.
- Acyl carrier protein + ATP + Hexadecanoate (n-C16:0) => AMP + Palmitoyl-ACP (n-C16:0ACP) + Diphosphate in the cytosol. Acyl-[acyl-carrier-protein] synthetase  (n-C16:0) (EC 6.2.1.20), encoded by WP_035811129.1.
- Acyl carrier protein + ATP + Hexadecenoate (n-C16:1) => AMP + Cis-hexadec-9-enoyl-[acyl-carrier protein] (n-C16:1) + Diphosphate in the cytosol. Acyl-[acyl-carrier-protein] synthetase  (n-C16:1), encoded by WP_035811129.1.
- H+ + Cis-hexadec-9-enoyl-[acyl-carrier protein] (n-C16:1) + Malonyl-[acyl-carrier protein] => 3-oxo-cis-vacc-11-enoyl-[acyl-carrier protein] + Acyl carrier protein + CO2 in the cytosol. 3-oxoacyl-[acyl-carrier-protein] synthase (n-C18:1) (EC 2.3.1.179), no gene assigned.
- 3-oxo-cis-vacc-11-enoyl-[acyl-carrier protein] + H+ + Nicotinamide adenine dinucleotide phosphate - reduced => (R)-3-hydroxy-cis-vacc-11-enoyl-[acyl-carrier protein] + Nicotinamide adenine dinucleotide phosphate in the cytosol. 3-oxoacyl-[acyl-carrier-protein] reductase (n-C18:1) (EC 1.1.1.100), encoded by WP_035807290.1 or WP_035810027.1.
- (R)-3-hydroxy-cis-vacc-11-enoyl-[acyl-carrier protein] => H2O + Trans-3-cis-11-vacceoyl-[acyl-carrier protein] in the cytosol. 3-hydroxyacyl-[acyl-carrier-protein] dehydratase (n-C18:1) (EC 4.2.1.61), no gene assigned.
- H+ + Nicotinamide adenine dinucleotide - reduced + Trans-3-cis-11-vacceoyl-[acyl-carrier protein] => Nicotinamide adenine dinucleotide + Cis-octadec-11-enoyl-[acyl-carrier protein] (n-C18:1) in the cytosol. Enoyl-[acyl-carrier-protein] reductase (NADH) (n-C18:1) (EC 1.3.1.9), encoded by WP_035808429.1.
- Acyl carrier protein + ATP + Octadecenoate (n-C18:1) => AMP + Cis-octadec-11-enoyl-[acyl-carrier protein] (n-C18:1) + Diphosphate in the cytosol. Acyl-[acyl-carrier-protein] synthetase  (n-C18:1), encoded by WP_035811129.1.
- Acyl carrier protein + ATP + Octadecanoate (n-C18:0) => AMP + Octadecanoyl-ACP (n-C18:0ACP) + Diphosphate in the cytosol. Acyl-[acyl-carrier-protein] synthetase  (n-C18:0) (EC 6.2.1.20), encoded by WP_035811129.1.
- Acyl carrier protein + ATP + Dodecanoate (n-C12:0) => AMP + Dodecanoyl-ACP (n-C12:0ACP) + Diphosphate in the cytosol. Acyl-[acyl-carrier-protein] synthetase  (n-C12:0) (EC 6.2.1.), encoded by WP_035811129.1.
- Acyl carrier protein + ATP + Decanoate (n-C10:0) => AMP + Decanoyl-ACP (n-C10:0ACP) + Diphosphate in the cytosol. Acyl-[acyl-carrier-protein] synthetase  (n-C10:0) (EC 6.2.1.20), encoded by WP_035811129.1.
- 2 D-Alanine + ATP <=> ADP + D-Alanyl-D-alanine + H+ + Phosphate in the cytosol. D-alanine-D-alanine ligase (reversible) (EC 6.3.2.4), encoded by WP_035811084.1.
- D-Alanyl-D-alanine + ATP + UDP-N-acetylmuramoyl-L-alanyl-D-gamma-glutamyl-meso-2,6-diaminopimelate => ADP + H+ + Phosphate + UDP-N-acetylmuramoyl-L-alanyl-D-glutamyl-meso-2,6-diaminopimeloyl-D-alanyl-D-alanine in the cytosol. UDP-N-acetylmuramoyl-L-alanyl-D-glutamyl-meso-2,6-diaminopimeloyl-D-alanyl-D-alanine synthetase (EC 6.3.2.10), encoded by WP_035810909.1.
- Undecaprenyl phosphate + UDP-N-acetylmuramoyl-L-alanyl-D-glutamyl-meso-2,6-diaminopimeloyl-D-alanyl-D-alanine => Undecaprenyl-diphospho-N-acetylmuramoyl-L-alanyl-D-glutamyl-meso-2,6-diaminopimeloyl-D-alanyl-D-alanine + UMP in the cytosol. Phospho-N-acetylmuramoyl-pentapeptide-transferase (meso-2,6-diaminopimelate) (EC 2.7.8.13), encoded by WP_035807993.1.
- UDP-N-acetyl-D-glucosamine + Undecaprenyl-diphospho-N-acetylmuramoyl-L-alanyl-D-glutamyl-meso-2,6-diaminopimeloyl-D-alanyl-D-alanine => H+ + Undecaprenyl-diphospho-N-acetylmuramoyl-(N-acetylglucosamine)-L-ala-D-glu-meso-2,6-diaminopimeloyl-D-ala-D-ala + UDP in the cytosol. UDP-N-acetylglucosamine-N-acetylmuramyl-(pentapeptide)pyrophosphoryl-undecaprenol N-acetylglucosamine transferase (EC 2.4.1.227), encoded by WP_035808881.1.
- Decanoyl-CoA (n-C10:0CoA) + H2O => Coenzyme A + Decanoate (n-C10:0) + H+ in the cytosol. Fatty-acid-CoA thioesterase (decanoate) (EC 3.1.2.2), no gene assigned.
- H2O + Tetradecanoyl-CoA (n-C14:0CoA) => Coenzyme A + H+ + Tetradecanoate (n-C14:0) in the cytosol. Fatty-acid-CoA thioesterase (tetradecanoate) (EC 3.1.2.2), encoded by WP_035811344.1.
- H2O + Palmitoyl-CoA (n-C16:0CoA) => Coenzyme A + H+ + Hexadecanoate (n-C16:0) in the cytosol. Fatty-acid-CoA thioesterase (hexadecanoate) (EC 3.1.2.22), encoded by WP_035811344.1.
- ATP [cytosol] + Coenzyme A [cytosol] + Dodecanoate (n-C12:0) [periplasm] + H+ [periplasm] => AMP [cytosol] + Dodecanoyl-CoA (n-C12:0CoA) [cytosol] + H+ [cytosol] + Diphosphate [cytosol]. Fatty-acid-CoA ligase (dodecanoate transport via vectoral Co-A coupling), no gene assigned.
- ATP [cytosol] + Coenzyme A [cytosol] + H+ [periplasm] + Tetradecenoate (n-C14:1) [periplasm] => AMP [cytosol] + H+ [cytosol] + Diphosphate [cytosol] + Tetradecenoyl-CoA (n-C14:1CoA) [cytosol]. Fatty-acid-CoA ligase (tetradecenoate transport via vectoral Co-A coupling), no gene assigned.
- H2O + Tetradecenoyl-CoA (n-C14:1CoA) => Coenzyme A + H+ + Tetradecenoate (n-C14:1) in the cytosol. Fatty-acid-CoA thioesterase (tetradecenoate), no gene assigned.
- ATP [cytosol] + Coenzyme A [cytosol] + H+ [periplasm] + Hexadecenoate (n-C16:1) [periplasm] => AMP [cytosol] + H+ [cytosol] + Hexadecenoyl-CoA (n-C16:1CoA) [cytosol] + Diphosphate [cytosol]. Fatty-acid-CoA ligase (hexadecenoate transport via vectoral Co-A coupling), no gene assigned.
- H2O + Hexadecenoyl-CoA (n-C16:1CoA) => Coenzyme A + H+ + Hexadecenoate (n-C16:1) in the cytosol. Fatty-acid-CoA thioesterase (hexadecenoate), encoded by WP_035811344.1.
- Acetyl-CoA + D-Glucosamine 1-phosphate => N-Acetyl-D-glucosamine 1-phosphate + Coenzyme A + H+ in the cytosol. Glucosamine-1-phosphate N-acetyltransferase (EC 2.3.1.157), encoded by WP_035810421.1.
- N-Acetyl-D-glucosamine 1-phosphate + H+ + UTP => Diphosphate + UDP-N-acetyl-D-glucosamine in the cytosol. UDP-N-acetylglucosamine diphosphorylase (EC 2.7.7.23), encoded by WP_035809582.1 or WP_035810421.1.
- Phosphoenolpyruvate + UDP-N-acetyl-D-glucosamine => Phosphate + UDP-N-acetyl-3-O-(1-carboxyvinyl)-D-glucosamine in the cytosol. UDP-N-acetylglucosamine 1-carboxyvinyltransferase (EC 2.5.1.7), encoded by WP_035810836.1 or WP_035810888.1.
- H+ + Nicotinamide adenine dinucleotide phosphate - reduced + UDP-N-acetyl-3-O-(1-carboxyvinyl)-D-glucosamine => Nicotinamide adenine dinucleotide phosphate + UDP-N-acetylmuramate in the cytosol. UDP-N-acetylenolpyruvoylglucosamine reductase (EC 1.3.1.98), encoded by WP_035807492.1.
- L-Alanine + ATP + UDP-N-acetylmuramate => ADP + H+ + Phosphate + UDP-N-acetylmuramoyl-L-alanine in the cytosol. UDP-N-acetylmuramoyl-L-alanine synthetase (EC 6.3.2.8), encoded by WP_035809309.1.
- ATP + D-Glutamate + UDP-N-acetylmuramoyl-L-alanine => ADP + H+ + Phosphate + UDP-N-acetylmuramoyl-L-alanyl-D-glutamate in the cytosol. UDP-N-acetylmuramoyl-L-alanyl-D-glutamate synthetase (EC 6.3.2.9), encoded by WP_035807995.1.
- Meso-2,6-Diaminoheptanedioate + ATP + UDP-N-acetylmuramoyl-L-alanyl-D-glutamate => ADP + H+ + Phosphate + UDP-N-acetylmuramoyl-L-alanyl-D-gamma-glutamyl-meso-2,6-diaminopimelate in the cytosol. UDP-N-acetylmuramoyl-L-alanyl-D-glutamyl-meso-2,6-diaminopimelate synthetase (EC 6.3.2.13), encoded by WP_035807756.1 or WP_035810459.1.
- D-Glucose 1-phosphate + H+ + UTP => Diphosphate + UDPglucose in the cytosol. UTP-glucose-1-phosphate uridylyltransferase (irreversible) (EC 2.7.7.9), no gene assigned.
- D-Fructose 6-phosphate + L-Glutamine => D-Glucosamine 6-phosphate + L-Glutamate in the cytosol. Glutamine-fructose-6-phosphate transaminase (EC 2.6.1.16), encoded by WP_035807257.1.
- D-Glucosamine 1-phosphate <=> D-Glucosamine 6-phosphate in the cytosol. Phosphoglucosamine mutase (EC 5.4.2.10), encoded by WP_035807253.1.
- D-Glutamate <=> L-Glutamate in the cytosol. Glutamate racemase (EC 5.1.1.3), encoded by WP_035809126.1.
- H2O + 1D-myo-Inositol 1-phosphate => Myo-Inositol + Phosphate in the cytosol. Myo-inositol 1-phosphatase (EC 3.1.3.25), encoded by WP_035807926.1.
- 2 Undecaprenyl-diphospho-N-acetylmuramoyl-(N-acetylglucosamine)-L-ala-D-glu-meso-2,6-diaminopimeloyl-D-ala-D-ala => 2 H+ + Two linked disacharide pentapeptide murein units (uncrosslinked, middle of chain) + 2 Undecaprenyl diphosphate in the extracellular space. Murein polymerizing transglycosylase, encoded by WP_035808851.1.
- Two linked disacharide pentapeptide murein units (uncrosslinked, middle of chain) => D-Alanine + Two disacharide linked murein units, pentapeptide crosslinked tetrapeptide (A2pm->D-ala) (middle of chain) in the extracellular space. Murein crosslinking transpeptidase 1A:(A2pm->D-ala) (periplasm), encoded by WP_035808851.1.
- Two linked disacharide pentapeptide murein units (uncrosslinked, middle of chain) => D-Alanyl-D-alanine + Two disacharide linked murein units, pentapeptide corsslinked tripeptide (A2pm->A2pm) (middle of chain) in the extracellular space. Murein crosslinking transpeptidase 1B:(A2pm->A2pm) (periplasm), encoded by WP_035808851.1.
- Two linked disacharide pentapeptide murein units (uncrosslinked, middle of chain) + Undecaprenyl-diphospho-N-acetylmuramoyl-(N-acetylglucosamine)-L-ala-D-glu-meso-2,6-diaminopimeloyl-D-ala-D-ala => H+ + Three linked disacharide pentapeptide murein units (uncrosslinked, middle of chain) + Undecaprenyl diphosphate in the extracellular space. Murein polymerizing transglycosylase 2 (three linked units), encoded by WP_035808851.1.
- Three linked disacharide pentapeptide murein units (uncrosslinked, middle of chain) => 2 D-Alanine + Three disacharide linked murein units (pentapeptide crosslinked tetrapeptide (A2pm->D-ala) tetrapeptide corsslinked tetrapeptide (A2pm->D-ala)) (middle of chain) in the extracellular space. Murein crosslinking transpeptidase 1A:(A2pm->D-ala) (periplasm), encoded by WP_035808851.1.
- H2O + Undecaprenyl diphosphate => H+ + Phosphate + Undecaprenyl phosphate in the extracellular space. Undecaprenyl-diphosphatase (periplasm), encoded by WP_035807672.1.
- H2O + Undecaprenyl diphosphate => H+ + Phosphate + Undecaprenyl phosphate in the cytosol. Undecaprenyl-diphosphatase, encoded by WP_035807672.1.

Subsystem: Cell Envelope Biosynthesis